LOC104097241 targets
Nicotiana tomentosiformis, PlantRegMap

Genes with the motif in their promoter (369):
LOC104096465 LOC104086774 LOC104110243 LOC104108911 LOC104105437 LOC104105669 LOC104117602 LOC104119152 LOC104089219 LOC104095041 LOC104100616 LOC104098897 LOC104109298 LOC104097573 LOC104104389 LOC104093072 LOC104117054 LOC104086446 LOC104094297 LOC104093141 LOC104106449 LOC104114773 LOC104092910 LOC104117639 LOC104087904
TRNAG-UCC LOC104098391 LOC104103311 LOC104104312 LOC104114065 LOC104109921 LOC104092491 LOC104086046 TRNAF-GAA LOC104111326 LOC104089966 LOC104119078 LOC104105838 LOC104099664 LOC104096325 LOC104106920 LOC104113786 LOC104107203 LOC104096320 LOC104117840 LOC104117557 LOC104097605 LOC104116716 LOC104113697 LOC104103884
LOC104112550 LOC104086713 LOC104120557 LOC104102382 LOC104112138 LOC104093701 LOC104097283 LOC104114072 LOC104120829 LOC104098151 LOC104117805 LOC104104229 LOC104120858 LOC104116229 LOC104094207 LOC104090556 LOC104118234 LOC104097894 LOC104094423 LOC104112728 LOC104115690 LOC104084889 LOC104105774 LOC104120753 LOC104117337
LOC104115361 LOC104119341 LOC104098321 LOC104121252 LOC104112693 LOC104113484 LOC104101691 LOC104107049 LOC104099305 LOC104095929 LOC104117112 LOC104114223 LOC104118455 LOC104085765 LOC104100387 LOC104110783 LOC104109812 LOC104114220 LOC104112916 LOC104112530 LOC104115032 LOC104087501 LOC104104498 LOC104110880 LOC104089577
LOC104120282 LOC104099125 LOC104118327 LOC104085643 LOC104111860 LOC104112770 LOC104091471 LOC104114678 LOC104092411 LOC104103883 LOC104116266 LOC104093224 LOC104120084 LOC104107103 LOC104091979 LOC104105472 LOC104113295 LOC104088085 LOC104086233 LOC104092303 LOC104113959 LOC104115112 LOC104104281 LOC104095354 LOC104087908
LOC104102336 LOC104090272 LOC104105967 LOC104096824 LOC104108654 LOC104111358 LOC104085330 LOC104108034 LOC104092912 LOC104101986 LOC104094092 LOC104084661 LOC104116581 LOC104103899 LOC104112281 LOC104114435 LOC104112659 LOC104114264 LOC104113236 LOC104095766 LOC104096466 LOC104104438 LOC104116037 LOC104087244 LOC104104036
LOC104090645 LOC104121588 LOC104119852 LOC104092554 LOC104085526 LOC104110037 LOC104085500 LOC104098885 LOC104120744 LOC104088864 LOC104110751 LOC104089900 LOC104112021 LOC104099307 LOC104105736 LOC104118280 LOC104087841 LOC104092498 LOC104086574 LOC104111734 LOC104097602 LOC104103644 LOC104110881 LOC104092020 LOC104118681
LOC104109790 LOC104097222 LOC104113595 LOC104116331 LOC104113561 LOC104109811 LOC104085733 LOC104112704 LOC104108855 LOC104113298 LOC104102140 LOC104097201 LOC104115354 LOC104098696 LOC104102976 LOC104095315 LOC104106726 LOC104093442 LOC104091013 LOC104105089 LOC104120037 LOC104117052 LOC104119163 LOC104098514 LOC104089079
LOC104111085 LOC104095609 LOC104088094 LOC104106321 LOC104097244 LOC104088915 LOC104116332 LOC104093484 LOC104116525 LOC104095720 LOC104119013 LOC104115153 LOC104107308 LOC104107760 LOC104095480 LOC104104470 LOC104099065 LOC104091992 LOC104111712 LOC104100474 LOC104099700 LOC104117126 LOC104103629 LOC104120286 LOC104090450
LOC104113071 LOC104115438 LOC104101991 LOC104084974 LOC104087133 LOC104110386 LOC104116241 LOC104090454 LOC104090351 LOC104104475 LOC104117053 LOC104115202 LOC104114545 LOC104114354 LOC104112928 LOC104114944 LOC104087967 LOC104109588 LOC104092097 LOC104113302 LOC104098178 LOC104096530 LOC104106180 LOC104120244 LOC104102982
LOC104085437 LOC104112861 LOC104103529 LOC104095418 LOC104113455 LOC104117754 LOC104094204 LOC104101082 LOC104088627 LOC104106816 LOC104089925 LOC104084842 LOC104118711 LOC104111961 LOC104102377 LOC104094839 LOC104121353 LOC104114590 LOC104092602 LOC104105149 LOC104116601 LOC104108806 LOC104097369 LOC104117093 LOC104104846
LOC104099721 LOC104113301 LOC104092783 TRNAA-AGC LOC104118552 LOC104095802 LOC104116349 LOC104121001 LOC104087585 LOC104112743 LOC104120823 LOC104110095 LOC104110393 LOC104119648 LOC104095494 LOC104116087 LOC104096873 LOC104094810 LOC104090453 LOC104118451 LOC104117283 LOC104111899 LOC104096135 LOC104115481 LOC104097278
LOC104108236 LOC104089430 LOC104109733 LOC104120860 LOC104088529 LOC104084712 LOC104113340 LOC104117160 LOC104096601 LOC104087972 LOC104104687 LOC104099829 LOC104108906 LOC104086717 LOC104116353 LOC104114578 LOC104084528 LOC104087458 LOC104101444 LOC104105683 LOC104087180 LOC104119837 LOC104119903 LOC104104477 LOC104100796
LOC104101653 LOC104084829 LOC104090315 LOC104116417 LOC104098798 LOC104098493 LOC104112504 LOC104095682 LOC104118339 LOC104116379 LOC104086333 LOC104102895 LOC104105344 LOC104110708 LOC104094443 LOC104111685 LOC104098911 LOC104092229 LOC104105071 LOC104085916 LOC104119518 LOC104100846 LOC104110557 LOC104111994 LOC104121015
LOC104097475 LOC104091221 LOC104103236 LOC104100897 LOC104087914 LOC104090951 LOC104101293 LOC104117476 LOC104090467 LOC104104705 LOC104100001 LOC104115829 LOC104085980 LOC104119377 LOC104094822 LOC104101777 LOC104099500 LOC104087341 LOC104089859
